Malonyl-CoA biosynthesis in Chryseobacterium hagamense

Class: Lipid metabolism. Proteins placed by automatic annotation (unreviewed entries).

Sub-pathway: malonyl-CoA from acetyl-CoA
Step 1 of 1: biotin carboxylase (EC 6.3.4.14). Genes: accC (CHA01nite_25480, A0A511YNM9)
  N(6)-biotinyl-L-lysyl-[protein] + hydrogencarbonate + ATP = N(6)-carboxybiotinyl-L-lysyl-[protein] + ADP + phosphate + H(+) [RHEA:13501]
Step 1 of 1: acetyl-CoA carboxytransferase (EC 2.1.3.15). Genes: accD (CHA01nite_14120, A0A511YKE3), accA (CHA01nite_25290, A0A511YNL5)
  N(6)-carboxybiotinyl-L-lysyl-[protein] + acetyl-CoA = N(6)-biotinyl-L-lysyl-[protein] + malonyl-CoA [RHEA:54728]
